One subsystem of AGORA2 Gordonia rubripertincta NBRC 101908, a genome-scale metabolic model of Gordonia rubripertincta NBRC 101908, version 2.01: 5 reactions and 3 genes.
Reactions are grouped by the subsystem they have in other AGORA2 strains.

1. Myo-inositol-1-phosphate isomerase, EC 5.5.1.4
   1D-myo-inositol 1-phosphate(2-) <=> D-Glucose 6-phosphate  (cytoplasm)
   Genes: g.23931.CDS.531
   MetaNetX MNXR69445

2. Myo-Inositol 1-Phosphatase, EC 3.1.3.25
   H2O + 1D-myo-inositol 1-phosphate(2-) => myo-inositol + phosphate  (cytoplasm)
   Genes: g.23931.CDS.1563
   Rhea 27673; KEGG R01185; MetaNetX MNXR101570

3. inositol 2 dehydrogenase, EC 1.1.1.18
   myo-inositol + NAD+ => 2-Inosose + H+ + NADH  (cytoplasm)
   Genes: g.23931.CDS.3442
   MetaNetX MNXR3109

4. Myo-Inositol 3-Phosphatase, EC 3.1.3.25
   H2O + 1D-myo-inositol 3-phosphate(2-) => myo-inositol + phosphate  (cytoplasm)
   Genes: g.23931.CDS.1563
   Rhea 30742; KEGG R01187; MetaNetX MNXR101574

5. Myo-Inositol 4-Phosphatase, EC 3.1.3.25
   H2O + 1D-myo-inositol 4-phosphate(2-) => myo-inositol + phosphate  (cytoplasm)
   Genes: g.23931.CDS.1563
   Rhea 30738; KEGG R01186; MetaNetX MNXR101579

Genes: g.23931.CDS.3442, g.23931.CDS.531, g.23931.CDS.1563

Subsystem: Inositol phosphate metabolism